Pathway: Nitrogen metabolism - Halohasta litchfieldiae
KEGG pathway hae00910
Organism: Halohasta litchfieldiae (Prokaryotes > Archaea > Methanobacteriota > Halohasta)
Derived from the reference map by orthology, which does not show that the pathway is active here.
Only part of this genome's gene assignments is listed here.
Class: Metabolism > Energy metabolism

Reactions:
  Nitrite => Ammonia. Ammonia + 2 H2O + 6 Oxidized ferredoxin <=> Nitrite + 6 Reduced ferredoxin + 6 H+ (R00790, EC 1.7.7.1). Catalysed by ferredoxin-nitrite reductase: halTADL_2896, halTADL_3328.
  Ammonia => L-Glutamine. ATP + L-Glutamate + Ammonia <=> ADP + Orthophosphate + L-Glutamine (R00253, EC 6.3.1.2). Catalysed by glutamine synthetase: halTADL_3423.
  L-Glutamine => L-Glutamate. 2 L-Glutamate + 2 Oxidized ferredoxin <=> L-Glutamine + 2-Oxoglutarate + 2 Reduced ferredoxin + 2 H+ (R00021, EC 1.4.7.1). Catalysed by glutamate synthase (ferredoxin): halTADL_0125.
  L-Glutamate <=> Ammonia. L-Glutamate + NAD+ + H2O <=> 2-Oxoglutarate + Ammonia + NADH + H+ (R00243, EC 1.4.1.3). Catalysed by glutamate dehydrogenase (NAD(P)+): halTADL_1757.
  L-Glutamate <=> Ammonia. L-Glutamate + NADP+ + H2O <=> 2-Oxoglutarate + Ammonia + NADPH + H+ (R00248, EC 1.4.1.3). Catalysed by glutamate dehydrogenase (NAD(P)+): halTADL_1757.
  CO2 => HCO3-. HCO3- + H+ <=> CO2 + H2O (R10092, EC 4.2.1.1). Catalysed by carbonic anhydrase: halTADL_2162, halTADL_2592.

Other genes on the map:
  halTADL_3128: NNP family nitrate/nitrite transporter-like MFS transporter [K02575]
  halTADL_3132: NNP family nitrate/nitrite transporter-like MFS transporter [K02575]

Modules complete in this genome:
  Assimilatory nitrate reduction, nitrate => ammonia (M00531)
